Sulfur metabolism - Australozyma saopauloensis
KEGG pathway asau00920
Organism: Australozyma saopauloensis (Eukaryotes > Fungi > Ascomycetes > Pichiomycetes)
Projected from a reference pathway through KEGG orthologs, so not all of it need apply to this organism.
Class: Metabolism > Energy metabolism

Sulfur is an essential element for life and the metabolism of organic sulfur compounds plays an important role in the global sulfur cycle. Sulfur occurs in various oxidation states ranging from +6 in sulfate to -2 in sulfide (H2S). Sulfate reduction can occur in both an energy consuming assimilatory pathway and an energy producing dissimilatory pathway. The assimilatory pathway, which is found in a wide range of organisms, produces reduced sulfur compounds for the biosynthesis of S-containing amino acids and does not lead to direct excretion of sulfide. In the dissimilatory pathway, which is restricted to obligatory anaerobic bacterial and archaeal lineages, sulfate (or sulfur) is the terminal electron acceptor of the respiratory chain producing large quantities of inorganic sulfide. Both pathways start from the activation of sulfate by reaction with ATP to form adenylyl sulfate (APS). In the assimilatory pathway APS is converted to 3'-phosphoadenylyl sulfate (PAPS) and then reduced to sulfite, and sulfite is further reduced to sulfide by the assimilatory sulfite reductase. In the dissimilatory pathway APS is directly reduced to sulfite, and sulfite is further reduced to sulfide by the dissimilatory sulfite reductase. The capacity for oxidation of sulfur is quite widespread among bacteria and archaea, comprising phototrophs and chemolithoautotrophs. The SOX (sulfur-oxidation) system is a well-known sulfur oxidation pathway and is found in both photosynthetic and non-photosynthetic sulfur-oxidizing bacteria. Green sulfur bacteria and purple sulfur bacteria carry out anoxygenic photosynthesis with reduced sulfur compounds such as sulfide and elemental sulfur, as well as thiosulfate (in some species with the SOX system), as the electron donor for photoautotrophic growth. In some chemolithoautotrophic sulfur oxidizers (such as Thiobacillus denitrificans), it has been suggested that dissimilatory sulfur reduction enzymes operate in the reverse direction, forming a sulfur oxidation pathway from sulfite to APS and then to sulfate.

## Assimilatory sulfate reduction, sulfate => H2S (module M00176, complete in this genome)
(1) Sulfate <=> Adenylyl sulfate. ATP + Sulfate <=> Diphosphate + Adenylyl sulfate (R00529, EC 2.7.7.4). Catalysed by sulfate adenylyltransferase: MET3 (88173731).
(2) Adenylyl sulfate => 3'-Phosphoadenylyl sulfate. ATP + Adenylyl sulfate <=> ADP + 3'-Phosphoadenylyl sulfate (R00509, EC 2.7.1.25). Catalysed by adenylylsulfate kinase: MET14 (88174085).
(3) 3'-Phosphoadenylyl sulfate => Sulfite. Thioredoxin + 3'-Phosphoadenylyl sulfate <=> Thioredoxin disulfide + Sulfite + Adenosine 3',5'-bisphosphate (R02021, EC 1.8.4.8). Catalysed by phosphoadenosine phosphosulfate reductase: MET16 (88174188).
(4) Sulfite <=> Hydrogen sulfide. Hydrogen sulfide + 3 NADP+ + 3 H2O <=> Sulfite + 3 NADPH + 3 H+ (R00858, EC 1.8.1.2). Catalysed by sulfite reductase (NADPH) flavoprotein alpha-component: MET10 (88174721); sulfite reductase (NADPH) hemoprotein beta-component: ECM17 (88173116).

## Further reactions
O-Acetyl-L-serine + Hydrogen sulfide => L-Cysteine. O-Acetyl-L-serine + Hydrogen sulfide <=> L-Cysteine + Acetate (R00897, EC 2.5.1.47). Catalysed by cysteine synthase: PUMCH_000928 (88171996), PUMCH_004270 (88175331); O-acetylhomoserine/O-acetylserine sulfhydrylase: MET15 (88175042).
3'-Phosphoadenylyl sulfate => Adenylyl sulfate. 3'-Phosphoadenylyl sulfate + H2O <=> Adenylyl sulfate + Orthophosphate (R00508, EC 3.1.3.7). Catalysed by 3'(2'), 5'-bisphosphate nucleotidase: PUMCH_004028 (88175091).
O-Succinyl-L-homoserine + Hydrogen sulfide => Succinate + L-Homocysteine. O-Succinyl-L-homoserine + Hydrogen sulfide <=> L-Homocysteine + Succinate (R01288, EC 2.5.1.48). Catalysed by cystathionine gamma-synthase: STR2 (88175227).
Thiosulfate => Sulfite. Thiosulfate + Cyanide ion <=> Sulfite + Thiocyanate (R01931, EC 2.8.1.1). Catalysed by thiosulfate/3-mercaptopyruvate sulfurtransferase: PUMCH_003911 (88174974).
L-Homoserine => O-Succinyl-L-homoserine. Succinyl-CoA + L-Homoserine <=> CoA + O-Succinyl-L-homoserine (R01777, EC 2.3.1.46). Catalysed by homoserine O-acetyltransferase/O-succinyltransferase: MET2 (88174369).

## Modules complete in this genome
Assimilatory sulfate reduction, sulfate => H2S (M00176)
